# Riboflavin metabolism - Allosphingosinicella flava
KEGG pathway sflv00740
Organism: Allosphingosinicella flava (Prokaryotes > Bacteria > Alphaproteobacteria > Allosphingosinicella)
Derived from the reference map by orthology, which does not show that the pathway is active here.
Class: Metabolism > Metabolism of cofactors and vitamins

## Riboflavin biosynthesis, plants and bacteria, GTP => riboflavin/FMN/FAD (module M00125, partly present)
Step 1: GTP => 2,5-Diamino-6-(5-phospho-D-ribosylamino)pyrimidin-4(3H)-one. GTP + 4 H2O <=> Formate + 2,5-Diamino-6-(5-phospho-D-ribosylamino)pyrimidin-4(3H)-one + 2 Orthophosphate (R00425, EC 3.5.4.25). Catalysed by GTP cyclohydrolase II: ribA (IC614_09295); 3,4-dihydroxy 2-butanone 4-phosphate synthase / GTP cyclohydrolase II: ribB (IC614_10145).
Step 2: 2,5-Diamino-6-(5-phospho-D-ribosylamino)pyrimidin-4(3H)-one => 5-Amino-6-(5'-phosphoribosylamino)uracil. 2,5-Diamino-6-(5-phospho-D-ribosylamino)pyrimidin-4(3H)-one + H2O <=> 5-Amino-6-(5'-phosphoribosylamino)uracil + Ammonia (R03459, EC 3.5.4.26). Catalysed by diaminohydroxyphosphoribosylaminopyrimidine deaminase / 5-amino-6-(5-phosphoribosylamino)uracil reductase: ribD (IC614_10155).
Step 3: 5-Amino-6-(5'-phosphoribosylamino)uracil => 5-Amino-6-(5'-phospho-D-ribitylamino)uracil. 5-Amino-6-(5'-phospho-D-ribitylamino)uracil + NADP+ <=> 5-Amino-6-(5'-phosphoribosylamino)uracil + NADPH + H+ (R03458, EC 1.1.1.193). Catalysed by diaminohydroxyphosphoribosylaminopyrimidine deaminase / 5-amino-6-(5-phosphoribosylamino)uracil reductase: ribD.
Step 4: 5-Amino-6-(5'-phospho-D-ribitylamino)uracil => 5-Amino-6-(1-D-ribitylamino)uracil. Reaction R07280. No gene is listed for this step.
Step 5: New starting compound: D-Ribulose 5-phosphate => L-3,4-Dihydroxybutan-2-one 4-phosphate. D-Ribulose 5-phosphate <=> L-3,4-Dihydroxybutan-2-one 4-phosphate + Formate (R07281, EC 4.1.99.12). Catalysed by 3,4-dihydroxy 2-butanone 4-phosphate synthase / GTP cyclohydrolase II: ribB.
Step 6: 5-Amino-6-(1-D-ribitylamino)uracil + L-3,4-Dihydroxybutan-2-one 4-phosphate => 6,7-Dimethyl-8-(D-ribityl)lumazine. 5-Amino-6-(1-D-ribitylamino)uracil + L-3,4-Dihydroxybutan-2-one 4-phosphate <=> 6,7-Dimethyl-8-(D-ribityl)lumazine + 2 H2O + Orthophosphate (R04457, EC 2.5.1.78). Catalysed by 6,7-dimethyl-8-ribityllumazine synthase: IC614_10140.
Step 7: 6,7-Dimethyl-8-(D-ribityl)lumazine => Riboflavin. 2 6,7-Dimethyl-8-(D-ribityl)lumazine <=> Riboflavin + 5-Amino-6-(1-D-ribitylamino)uracil (R00066, EC 2.5.1.9). Catalysed by riboflavin synthase: IC614_10150.
Step 8: Riboflavin => FMN. ATP + Riboflavin <=> ADP + FMN (R00549, EC 2.7.1.26). Catalysed by riboflavin kinase / FMN adenylyltransferase: IC614_12010.
Step 9: FMN => FAD. ATP + FMN <=> Diphosphate + FAD (R00161, EC 2.7.7.2). Catalysed by riboflavin kinase / FMN adenylyltransferase: IC614_12010.

## Further reactions
* Dimethylallyl diphosphate => Dimethylallyl phosphate. Dimethylallyl diphosphate + H2O <=> Dimethylallyl phosphate + Orthophosphate (R12896, EC 3.6.1.-). Catalysed by ADP-ribose diphosphatase: IC614_10730.
